Pathway: Lysine biosynthesis - Leucobacter rhizosphaerae
KEGG pathway lrp00300
Organism: Leucobacter rhizosphaerae (Prokaryotes > Bacteria > Actinomycetota > Leucobacter)
Projected from a reference pathway through KEGG orthologs, so not all of it need apply to this organism.
Class: Metabolism > Amino acid metabolism

[Lysine biosynthesis, succinyl-DAP pathway, aspartate => lysine (module M00016, complete in this genome)]
(1) L-Aspartate => 4-Phospho-L-aspartate. ATP + L-Aspartate <=> ADP + 4-Phospho-L-aspartate (R00480, EC 2.7.2.4). Catalysed by aspartate kinase: MUN76_07000.
(2) 4-Phospho-L-aspartate => L-Aspartate 4-semialdehyde. L-Aspartate 4-semialdehyde + Orthophosphate + NADP+ <=> 4-Phospho-L-aspartate + NADPH + H+ (R02291, EC 1.2.1.11). Catalysed by aspartate-semialdehyde dehydrogenase: MUN76_06995.
(3) L-Aspartate 4-semialdehyde => (2S,4S)-4-Hydroxy-2,3,4,5-tetrahydrodipicolinate. L-Aspartate 4-semialdehyde + Pyruvate <=> (2S,4S)-4-Hydroxy-2,3,4,5-tetrahydrodipicolinate + H2O (R10147, EC 4.3.3.7). Catalysed by 4-hydroxy-tetrahydrodipicolinate synthase: dapA (MUN76_00515), MUN76_07500, MUN76_10845.
(4) (2S,4S)-4-Hydroxy-2,3,4,5-tetrahydrodipicolinate => 2,3,4,5-Tetrahydrodipicolinate. 2,3,4,5-Tetrahydrodipicolinate + NAD+ + H2O <=> (2S,4S)-4-Hydroxy-2,3,4,5-tetrahydrodipicolinate + NADH + H+ (R04198, EC 1.17.1.8). Catalysed by 4-hydroxy-tetrahydrodipicolinate reductase: dapB (MUN76_00490). Alternatively: 2,3,4,5-Tetrahydrodipicolinate + NADP+ + H2O <=> (2S,4S)-4-Hydroxy-2,3,4,5-tetrahydrodipicolinate + NADPH + H+ (R04199, EC 1.17.1.8). Catalysed by 4-hydroxy-tetrahydrodipicolinate reductase: dapB.
(5) 2,3,4,5-Tetrahydrodipicolinate => N-Succinyl-2-L-amino-6-oxoheptanedioate. Succinyl-CoA + 2,3,4,5-Tetrahydrodipicolinate + H2O <=> CoA + N-Succinyl-2-L-amino-6-oxoheptanedioate (R04365, EC 2.3.1.117). Catalysed by 2,3,4,5-tetrahydropyridine-2,6-dicarboxylate N-succinyltransferase: dapD (MUN76_00820).
(6) N-Succinyl-2-L-amino-6-oxoheptanedioate <=> N-Succinyl-LL-2,6-diaminoheptanedioate. N-Succinyl-LL-2,6-diaminoheptanedioate + 2-Oxoglutarate <=> N-Succinyl-2-L-amino-6-oxoheptanedioate + L-Glutamate (R04475, EC 2.6.1.17). Catalysed by N-succinyldiaminopimelate aminotransferase: MUN76_07995.
(7) N-Succinyl-LL-2,6-diaminoheptanedioate => LL-2,6-Diaminoheptanedioate. N-Succinyl-LL-2,6-diaminoheptanedioate + H2O <=> Succinate + LL-2,6-Diaminoheptanedioate (R02734, EC 3.5.1.18). Catalysed by succinyl-diaminopimelate desuccinylase: dapE (MUN76_00825).
(8) LL-2,6-Diaminoheptanedioate <=> meso-2,6-Diaminoheptanedioate (R02735, EC 5.1.1.7). Catalysed by diaminopimelate epimerase: dapF (MUN76_00585).
(9) meso-2,6-Diaminoheptanedioate => L-Lysine. meso-2,6-Diaminoheptanedioate <=> L-Lysine + CO2 (R00451, EC 4.1.1.20). Catalysed by diaminopimelate decarboxylase: lysA (MUN76_04255), MUN76_05835, lysA (MUN76_11195), lysA (MUN76_14685).

[Further reactions]
  meso-2,6-Diaminoheptanedioate => UDP-N-acetylmuramoyl-L-alanyl-gamma-D-glutamyl-meso-2,6-diaminopimelate. ATP + UDP-N-acetylmuramoyl-L-alanyl-D-glutamate + meso-2,6-Diaminoheptanedioate <=> ADP + Orthophosphate + UDP-N-acetylmuramoyl-L-alanyl-gamma-D-glutamyl-meso-2,6-diaminopimelate (R02788, EC 6.3.2.13). Catalysed by UDP-N-acetylmuramoyl-L-alanyl-D-glutamate--2,6-diaminopimelate ligase: MUN76_03805.
  UDP-N-acetylmuramoyl-L-alanyl-gamma-D-glutamyl-meso-2,6-diaminopimelate => UDP-N-acetylmuramoyl-L-alanyl-D-glutamyl-6-carboxy-L-lysyl-D-alanyl-D-alanine. ATP + UDP-N-acetylmuramoyl-L-alanyl-gamma-D-glutamyl-meso-2,6-diaminopimelate + D-Alanyl-D-alanine <=> ADP + Orthophosphate + UDP-N-acetylmuramoyl-L-alanyl-D-glutamyl-6-carboxy-L-lysyl-D-alanyl-D-alanine (R04617, EC 6.3.2.10). Catalysed by UDP-N-acetylmuramoyl-tripeptide--D-alanyl-D-alanine ligase: MUN76_03800.
  L-Homoserine <=> L-Aspartate 4-semialdehyde. L-Homoserine + NAD+ <=> L-Aspartate 4-semialdehyde + NADH + H+ (R01773, EC 1.1.1.3). Catalysed by homoserine dehydrogenase: MUN76_14690.
  L-Homoserine <=> L-Aspartate 4-semialdehyde. L-Homoserine + NADP+ <=> L-Aspartate 4-semialdehyde + NADPH + H+ (R01775, EC 1.1.1.3). Catalysed by homoserine dehydrogenase: MUN76_14690.

[Modules complete in this genome]
  Lysine biosynthesis, succinyl-DAP pathway, aspartate => lysine (M00016)
